Protein biosynthesis > ribosome biogenesis > large ribosomal subunit (LSU) > LSU processome > pre-60S ribosomal subunit nuclear assembly > PES-BOP1-WDR12 (PeBoW) complex > component WDR12
Lotus japonicus, MapMan bin assignment (MapMan store resource 543)

Identifier: 17.1.2.2.1.10.3
Parent bin: Protein biosynthesis > ribosome biogenesis > large ribosomal subunit (LSU) > LSU processome > pre-60S ribosomal subunit nuclear assembly > PES-BOP1-WDR12 (PeBoW) complex

Genes assigned to this bin (1):
- lotjagi2g1v0265800
